Vitamins and Cofactor Biosynthesis in Alicyclobacillus kakegawensis NBRC 103104
Subsystem of EMBL GEMs Alicyclobacillus kakegawensis NBRC 103104, a genome-scale metabolic model of Alicyclobacillus kakegawensis NBRC 103104. It holds 6 reactions and 4 genes.
The model file names no subsystems; reactions are grouped by the subsystem or pathway that their identifiers have in BiGG, VMH, KEGG or MetaCyc, so a group may be only a fragment of its pathway.

1. Acyl Carrier Protein Synthase, EC 3.6.1.-
   Coenzyme A + H2O => 2 H+ + Pantetheine 4'-phosphate + Adenosine 3',5'-bisphosphate  (cytosol)
   Genes: WP_067934727.1

2. Oxygen Independent coproporphyrinogen-III oxidase
   2 S-Adenosyl-L-methionine + Coproporphyrinogen III + 2 Nicotinamide adenine dinucleotide phosphate - reduced + 2 Ferredoxin (oxidized form 4:2) => 2 CO2 + 2 5'-Deoxyadenosine + 2 H+ + 2 L-Methionine + 2 Nicotinamide adenine dinucleotide phosphate + Protoporphyrinogen IX + 2 Ferredoxin (reduced form 4:2)  (cytosol)
   Genes: WP_067931028.1

3. Hydroxymethylpyrimidine kinase (CTP)
   4-Amino-5-hydroxymethyl-2-methylpyrimidine + CTP => 4-Amino-2-methyl-5-phosphomethylpyrimidine + CDP + H+  (cytosol)
   Genes: WP_067932180.1

4. Hydroxymethylpyrimidine kinase (UTP)
   4-Amino-5-hydroxymethyl-2-methylpyrimidine + UTP => 4-Amino-2-methyl-5-phosphomethylpyrimidine + H+ + UDP  (cytosol)
   Genes: WP_067932180.1

5. Hydroxymethylpyrimidine kinase (GTP)
   4-Amino-5-hydroxymethyl-2-methylpyrimidine + GTP => 4-Amino-2-methyl-5-phosphomethylpyrimidine + GDP + H+  (cytosol)
   Genes: WP_067932180.1

6. Phosphopantothenate-cysteine ligase, EC 6.3.2.5
   D-4'-Phosphopantothenate + CTP + L-Cysteine => N-((R)-4-Phosphopantothenoyl)-L-cysteine + CDP + H+ + Phosphate  (cytosol)
   Genes: WP_067931508.1